Pathway: Mismatch repair - Anguilla anguilla (European eel)
KEGG pathway aang03430
Organism: Anguilla anguilla (European eel) (Eukaryotes > Animals > Fishes > other Teleostei)
The steps and any description are KEGG's general ones. This genome's genes are matched to them by orthology.
Class: Genetic Information Processing > Replication and repair

Genes
  pold1 (118216520): DNA polymerase delta catalytic subunit isoform X1 [K02327; EC 2.7.7.7]
  118221058: DNA polymerase delta subunit 1 [K02327; EC 2.7.7.7]
  pold2 (118206269): DNA polymerase delta subunit 2 [K02328]
  ssbp1 (118231906): single-stranded DNA-binding protein, mitochondrial [K03111]
  pold3 (118235031): DNA polymerase delta subunit 3 isoform X1 [K03504]
  pold4 (118227096): DNA polymerase delta subunit 4 isoform X1 [K03505]
  118212179: proliferating cell nuclear antigen [K04802]
  118237231: proliferating cell nuclear antigen [K04802]
  rpa1 (118236033): replication protein A 70 kDa DNA-binding subunit [K07466]
  mlh1 (118215309): DNA mismatch repair protein MLH1 [K08734]
  msh2 (118221143): DNA mismatch repair protein MSH2 [K08735]
  118221159: DNA mismatch repair protein MSH2 [K08735]
  msh3 (118206656): DNA mismatch repair protein MSH3 [K08736]
  msh6 (118217898): DNA mismatch repair protein MSH6 [K08737]
  mlh3 (118230392): DNA mismatch repair protein MLH3 [K08739]
  rpa2 (118208120): replication protein A 32 kDa subunit [K10739]
  rpa3 (118233640): replication protein A 14 kDa subunit [K10740]
  exo1 (118218118): exonuclease 1 [K10746; EC 3.1.-.-]
  lig1 (118233560): DNA ligase 1 [K10747; EC 6.5.1.1, 6.5.1.6, 6.5.1.7]
  rfc1 (118227788): replication factor C subunit 1 isoform X1 [K10754]
  rfc4 (118226266): replication factor C subunit 4 [K10755]
  rfc2 (118235620): replication factor C subunit 2 [K10755]
  rfc5 (118206468): replication factor C subunit 5 [K10756]
  rfc3 (118236553): replication factor C subunit 3 [K10756]
  pms2 (118221082): DNA mismatch repair protein PMS2 [K10858]
